Organism: Theobroma cacao
Source: CocoaCyc enzyme list, placed on PMN pathways by enzyme name (computationally predicted pathway/genome database)

Steps:
1. β-carotene + dioxygen + 2 reduced ferredoxin [iron-sulfur] cluster + 2 H+ => β-cryptoxanthin + H2O + 2 oxidized ferredoxin [iron-sulfur] cluster (EC 1.14.99.-)
   enzyme: Beta-carotene 3-hydroxylase, encoded by Thecc.03G184100, Thecc.03G284900
2. β-cryptoxanthin + dioxygen + 2 reduced ferredoxin [iron-sulfur] cluster + 2 H+ => zeaxanthin + H2O + 2 oxidized ferredoxin [iron-sulfur] cluster (EC 1.14.99.-)
   no enzyme is linked to this step in the database

Genes (2): Thecc.03G184100, Thecc.03G284900

Pathway name: zeaxanthin biosynthesis

Identifier: PWY-5944
Pathway class: C40 Carotenoid Biosynthesis
Part of: superpathway of carotenoid biosynthesis in plants
Linked pathways: β-carotene -> β-carotene biosynthesis
Evidence in the reference record: computational

Summary (from the reference record of this pathway):
General information: Carotenoids with cyclic ends are integral constituents of plants, algae and cyanobacteria photosynthetic reaction centers. Animals, including humans, cannot synthesize carotenoids, although they are an essential source of retinoids and vitamin A. These isoprenoids pigments are lipid-soluble and are involved in a variety of functions including: protection against photooxidative stress through energy-dissipation of excess light absorbed by the antenna pigments; light-harvest for photosynthesis; the prominent lutein, as well as zeaxanthin, are involved in the reduction of cataract and macular degeneration; others are exploited as coloring agents in flowers and fruits to attract pollinators (and in industry as food colorant) and agents of seed dispersal; finally they are precursors for the plant growth hormone abscisic acid and vitamin A (for a succinct review of the applications of carotenoids, see [PMID 15012246]). Carotenoids are C40 isoprenoids which consist of eight isoprene units and can be divided in two major groups: carotene and xanthophylls. Carotenes are linear or cyclized hydrocarbons such as lycopene, α-carotene and β-carotene. Xanthophylls are oxygenated derivatives (epoxy, keto or hydroxyl groups) of carotenes; for example: lutein, zeaxanthin. The carotenoid composition varies from species to species; the concentration and composition of xanthophylls are affected by light intensity and the accumulation of specific carotenoids in fruit and flower chromoplasts is a highly, developmentally regulated process [PMID 12232210, 8485401]. Important carotenoids variations are observed during fruit ripening (for review, see [PMID 10205893]). Higher plant chloroplasts typically accumulate lutein, β-carotene, violaxanthin and neoxanthin in the thylakoid membrane-bound photosystems [PMID 1885603]. β-Carotene is generally found in the reaction center where it plays a critical photoprotective role by quenching triplet chlorophyll and singlet oxygen, and can undergo rapid degradation during photooxidation. Adjacent to the reaction centers, in the core complex proteins, β-carotene and lutein can be found [PMID 1885603, 8444169]. Finally, the surrounding antenna complexes contain xanthophylls (lutein, violaxanthin and neoxanthin) [PMID 1885603, 8444169]. In the chromoplasts of ripening fruits and flower petals, and in the chloroplasts of senescing leaves, the carotenoids are found in membranes or in oil bodies or other structures within the stroma. This pathway: Carotenes are oxygenated in various ways (hydroxylation, epoxydation, de-epoxidation) to form xanthophylls which comprise most of the carotenoid pigments in the thylakoid membranes. Hydroxylations play an important role in the oxygenation of carotenes and are catalyzed by hydroxylases acting specifically onto β or ε rings. It has been postulated that the regulation of ε-cyclase, possibly through control of gene expression, determines xanthophylls composition in leaves and other plant tissues, since its products (δ-carotene) is destined to the α-carotene branch [PMID 10205893]. Zeaxanthin is one of the most common carotenoid alcohols found in nature. It is the pigment that gives corn, saffron, and many other plants their characteristic color. Zeaxanthin breaks down to form picrocrocin and safranal, which are responsible for the taste and aroma of saffron.
